SNARE interactions in vesicular transport - Pectinophora gossypiella (pink bollworm)
KEGG pathway pgw04130
Organism: Pectinophora gossypiella (pink bollworm) (Eukaryotes > Animals > Insects > Lepidoptera)
The steps and any description are KEGG's general ones. This genome's genes are matched to them by orthology.
Class: Genetic Information Processing > Folding, sorting and degradation

Interactions and regulation (reference wiring, genes placed by orthology):
  126366171 [VAMP2] group (126366171 [VAMP2], 126366548 [VAMP2], 126380598 [VAMP2], 126380665 [VAMP2]) activates Syx1A/126368467 [STX4].
  Ykt6 activates Vti1a.
  Bet1 activates the complex of Sec22 + Membrin + Syx5.
  Sec22 activates the complex of 126367502 [SEC20]/126367504 [SEC20] + Use1 + Syx18.

Genes:
  Syx1A (126367828): syntaxin-1A isoform X1 [K04560]
  126368467: syntaxin-like isoform X1 [K13502]
  Syx16 (126376649): syntaxin-16 [K08489]
  Syx5 (126368576): syntaxin-5 [K08490]
  Syx17 (126378260): syntaxin-17 isoform X1 [K08491]
  Syx18 (126370594): syntaxin-18 [K08492]
  Vti1a (126373881): vesicle transport through interaction with t-SNAREs homolog 1A [K08493]
  Gos28 (126375937): Golgi SNAP receptor complex member 1 [K08495]
  Membrin (126381871): probable Golgi SNAP receptor complex member 2 [K08496]
  126367502: vesicle transport protein SEC20-like [K08497]
  126367504: vesicle transport protein SEC20-like [K08497]
  Syx6 (126380045): syntaxin-6 [K08498]
  Bet1 (126372068): BET1 homolog [K08504]
  Use1 (126374585): vesicle transport protein USE1 [K08507]
  Snap29 (126376053): synaptosomal-associated protein 29 [K08509]
  126366171: synaptobrevin-1-like [K13504]
  126366548: vesicle-associated membrane protein 7-like [K13504]
  126380598: vesicle-associated membrane protein 2-like [K13504]
  126380665: vesicle-associated membrane protein 2-like isoform X1 [K13504]
  126366332: vesicle-associated membrane protein 7-like [K08515]
  Vamp7 (126366333): vesicle-associated membrane protein 7 [K08515]
  Ykt6 (126372953): synaptobrevin homolog YKT6 [K08516]
  Sec22 (126382244): vesicle-trafficking protein SEC22b-B [K08517]
